Organism: Deinococcus reticulitermitis. Proteins placed by automatic annotation (unreviewed entries).

Sub-pathway: heme O from protoheme
Step 1 of 1: heme o synthase (EC 2.5.1.141). Genes: ctaB (SAMN04488058_11659, A0A1H7B7K1)
  heme b + (2E,6E)-farnesyl diphosphate + H2O = Fe(II)-heme o + diphosphate [RHEA:28070]

Pathway: heme O biosynthesis (porphyrin-containing compound metabolism) in Deinococcus reticulitermitis.
